Organism: Trifolium pratense
Source: PlantRegMap
Method: promoter motif matches that lie in conserved elements or pass the FunTFBS conservation filter

Targets with a functional binding site (FunTFBS) (19):
Tp57577_TGAC_v2_gene12766, Tp57577_TGAC_v2_gene12767, Tp57577_TGAC_v2_gene14838, Tp57577_TGAC_v2_gene15032, Tp57577_TGAC_v2_gene16076, Tp57577_TGAC_v2_gene18011, Tp57577_TGAC_v2_gene2203, Tp57577_TGAC_v2_gene23710, Tp57577_TGAC_v2_gene25416, Tp57577_TGAC_v2_gene26863, Tp57577_TGAC_v2_gene27344, Tp57577_TGAC_v2_gene27736, Tp57577_TGAC_v2_gene29079, Tp57577_TGAC_v2_gene31176, Tp57577_TGAC_v2_gene31664, Tp57577_TGAC_v2_gene32369, Tp57577_TGAC_v2_gene32423, Tp57577_TGAC_v2_gene8827, Tp57577_TGAC_v2_gene9942

Targets with a motif in a conserved element (20):
Tp57577_TGAC_v2_gene12515, Tp57577_TGAC_v2_gene37513, Tp57577_TGAC_v2_gene9666, Tp57577_TGAC_v2_gene22513, Tp57577_TGAC_v2_gene2963, Tp57577_TGAC_v2_gene38392, Tp57577_TGAC_v2_gene4886, Tp57577_TGAC_v2_gene670, Tp57577_TGAC_v2_gene26947, Tp57577_TGAC_v2_gene19428, Tp57577_TGAC_v2_gene19031, Tp57577_TGAC_v2_gene8322, Tp57577_TGAC_v2_gene18306, Tp57577_TGAC_v2_gene18901, Tp57577_TGAC_v2_gene16631, Tp57577_TGAC_v2_gene9651, Tp57577_TGAC_v2_gene16792, Tp57577_TGAC_v2_gene35542, Tp57577_TGAC_v2_gene39202, Tp57577_TGAC_v2_gene33669

Regulon: Tp57577_TGAC_v2_gene10584 targets
